Heme biosynthesis in Halorubrum lacusprofundi ATCC 49239

Genome GCF_000022205.1 (Euryarchaeota); 7 of 14 orthologous groups present.

- GlnS, Glutamyl-tRNA synthetase (COG0008; EC 6.1.1.17): HLAC_RS11540 (WP_015911019.1, 590 aa)
- HemA, Glutamyl-tRNA reductase (COG0373; EC 1.2.1.70): HLAC_RS10605 (WP_015910832.1, 447 aa)
- HemL, Glutamate-1-semialdehyde aminotransferase (COG0001; EC 5.4.3.8): HLAC_RS13020 (WP_015911304.1, 445 aa)
- HemB, Delta-aminolevulinic acid dehydratase (porphobilinogen synthase) (COG0113; EC 4.2.1.24): HLAC_RS00065 (WP_012659268.1, 326 aa)
- HemC, Porphobilinogen deaminase (COG0181; EC 2.5.1.61): HLAC_RS11190 (WP_015910949.1, 385 aa)
- HemD, Uroporphyrinogen-III synthase (COG1587; EC 4.2.1.75): HLAC_RS11200 (WP_015910951.1, 253 aa)
- CysG2, Siroheme synthase (precorrin-2 oxidase/ferrochelatase domain) (COG1648; EC 1.3.1.76): HLAC_RS10600 (WP_015910831.1, 225 aa)
Not found in this genome: HemE (COG0407), HemF (COG0408), HemN (COG0635), FldA (COG0716), HemY (COG1232), HemJ (COG1981), HemH (COG0276)
